Fatty acid metabolism in Globodera pallida

Class: Lipid metabolism. Proteins placed by automatic annotation (unreviewed entries).

Other members. Genes: A0A183BV58
